Organism: Solanum lycopersicum
Source: MapMan bin assignment (MapMan store resource 539)

Genes assigned to this bin (3):
- LOC101267842 (large ribosomal subunit protein eL18y)
- LOC104644735 (large ribosomal subunit protein eL18y)
- Solyc09g025200

MapMan bin: Protein biosynthesis > ribosome biogenesis > large ribosomal subunit (LSU) > LSU proteome > component eL18
Identifier: 17.1.2.1.19
Parent bin: Protein biosynthesis > ribosome biogenesis > large ribosomal subunit (LSU) > LSU proteome
